One subsystem of Gut microbiome atlas model msp_0363, a genome-scale metabolic model of Bacteroides cutis (metagenomic species pangenome msp_0363): 15 reactions.
The model file names no subsystems; reactions are grouped by the subsystem or pathway that their identifiers have in BiGG, VMH, KEGG or MetaCyc, so a group may be only a fragment of its pathway.

reaction | equation | compartment | EC | gene rule | PMID
ATP:D-ribose 5-phosphotransferase | ATP + D-Ribose -> ADP + ribose-5-phosphate | cytosol | 2.7.1.15 | - | -
ATP:D-ribose-5-phosphate pyrophosphotransferase | ATP + ribose-5-phosphate -> AMP + PRPP | cytosol | 2.7.6.1 | - | -
D-Ribose-5-phosphate ketol-isomerase | ribose-5-phosphate <-> D-Ribulose5-phosphate | cytosol | 5.3.1.6 | - | -
6-Phospho-D-gluconate:NADP+ 2-oxidoreductase (decarboxylating) | NADP + 6-Phospho-D-gluconate <-> NADPH + CO2 + D-Ribulose5-phosphate | cytosol | 1.1.1.44 | - | -
D-Ribulose-5-phosphate 3-epimerase | D-Ribulose5-phosphate <-> D-Xylulose5-phosphate | cytosol | 5.1.3.1 | - | -
D-Ribose 1,5-phosphomutase | Ribose 1-phosphate <-> ribose-5-phosphate | cytosol | 5.4.2.2, 5.4.2.7 | - | -
2-Deoxy-D-ribose-5-phosphate acetaldehyde-lyase | deoxyribose-5-phosphate <-> Acetaldehyde + Glyceraldehyde3-phosphate | cytosol | 4.1.2.4 | - | -
Sedoheptulose-7-phosphate:D-glyceraldehyde-3-phosphate | Glyceraldehyde3-phosphate + Sedoheptulose7-phosphate -> ribose-5-phosphate + D-Xylulose5-phosphate | cytosol | 2.2.1.1 | - | -
Sedoheptulose-7-phosphate:D-glyceraldehyde-3-phosphate | Glyceraldehyde3-phosphate + Sedoheptulose7-phosphate <-> D-fructose-6-phosphate + D-Erythrose4-phosphate | cytosol | 2.2.1.2 | - | -
2-dehydro-3-deoxy-D-gluconate-6-phosphate | 2-Keto-3-deoxy-6-phosphogluconate <-> Pyruvate + Glyceraldehyde3-phosphate | cytosol | 4.1.2.14 | - | -
ATP:2-dehydro-3-deoxy-D-gluconate 6-phosphotransferase | ATP + 2-keto-3-deoxygluconate -> ADP + 2-Keto-3-deoxy-6-phosphogluconate | cytosol | 2.7.1.45 | - | -
beta-D-Glucose-6-phosphate:NADP+ 1-oxoreductase | NADP + beta-D-Glucose 6-phosphate <-> NADPH + H+ + 6-phospho-D-glucono-1-5-lactone | cytosol | 1.1.1.49 | - | -
6-Phospho-D-glucono-1,5-lactone lactonohydrolase | H2O + 6-phospho-D-glucono-1-5-lactone -> H+ + 6-Phospho-D-gluconate | cytosol | 3.1.1.31 | - | -
Deoxyribokinase | ADP + deoxyribose-5-phosphate <-> ATP + Thyminose | cytosol | 2.7.1.15 | - | -
glycerate kinase | ATP + Glycerate -> ADP + 2-Phospho-D-glycerate | cytosol | 2.7.1.31 | - | -

Subsystem: Pentose phosphate pathway